MapMan bin: Vesicle trafficking > retrograde trafficking > protein cargo receptor activities > K/HDEL-signature cargo receptor (ERD2)
Species: Physcomitrium patens
Database: MapMan bin assignment (MapMan store resource 542)
Identifier: 22.2.2.4
Parent bin: Vesicle trafficking > retrograde trafficking > protein cargo receptor activities

Genes assigned to this bin (2):
- pp3c9_13230v3.1
- pp3c15_12830v3.1
